Pathway: Pyrimidine metabolism - Allosaccharopolyspora coralli
KEGG pathway sace00240
Organism: Allosaccharopolyspora coralli (Prokaryotes > Bacteria > Actinomycetota > Allosaccharopolyspora)
Projected from a reference pathway through KEGG orthologs, so not all of it need apply to this organism.
Class: Metabolism > Nucleotide metabolism

## Pyrimidine deoxyribonucleotide biosynthesis, UDP => dTTP (module M00938, complete in this genome)
Step 1: UDP => dUDP. dUDP + Thioredoxin disulfide + H2O <=> Thioredoxin + UDP (R02018, EC 1.17.4.1). Catalysed by ribonucleoside-diphosphate reductase alpha chain: GIY23_05660, GIY23_07935; ribonucleoside-diphosphate reductase beta chain: GIY23_05655, GIY23_02475.
Step 2: dUDP <=> dUTP. ATP + dUDP <=> ADP + dUTP (R02331, EC 2.7.4.6). Catalysed by nucleoside-diphosphate kinase: GIY23_06385.
Step 3: dUTP => dUMP. dUTP + H2O <=> dUMP + Diphosphate (R02100, EC 3.6.1.23). Catalysed by dUTP diphosphatase: GIY23_08100.
Step 4: dUMP => dTMP. dUMP + 5,10-Methylenetetrahydrofolate <=> Dihydrofolate + dTMP (R02101, EC 2.1.1.45). Catalysed by thymidylate synthase: GIY23_11300. Alternatively: 5,10-Methylenetetrahydrofolate + dUMP + NADPH + H+ <=> Tetrahydrofolate + dTMP + NADP+ (R06613, EC 2.1.1.148). Catalysed by thymidylate synthase (FAD): GIY23_16655.
Step 5: dTMP => dTDP. ATP + dTMP <=> ADP + dTDP (R02094, EC 2.7.4.9). Catalysed by dTMP kinase: GIY23_18745.
Step 6: dTDP <=> dTTP. ATP + dTDP <=> ADP + dTTP (R02093, EC 2.7.4.6). Catalysed by nucleoside-diphosphate kinase: GIY23_06385.

## Pyrimidine ribonucleotide biosynthesis, UMP => UDP/UTP,CDP/CTP (module M00052, complete in this genome)
Step 1: UMP <=> UDP. ATP + UMP <=> ADP + UDP (R00158, EC 2.7.4.22). Catalysed by uridylate kinase: GIY23_17195.
Step 2: UDP <=> UTP. ATP + UDP <=> ADP + UTP (R00156, EC 2.7.4.6). Catalysed by nucleoside-diphosphate kinase: GIY23_06385.
Step 3: UTP => CTP. ATP + UTP + Ammonia <=> ADP + Orthophosphate + CTP (R00571, EC 6.3.4.2). Catalysed by CTP synthase: GIY23_14565. Alternatively: ATP + UTP + L-Glutamine + H2O <=> ADP + Orthophosphate + CTP + L-Glutamate (R00573, EC 6.3.4.2). Catalysed by CTP synthase: GIY23_14565.
Step 4: CTP <=> CDP. ATP + CDP <=> ADP + CTP (R00570, EC 2.7.4.6). Catalysed by nucleoside-diphosphate kinase: GIY23_06385.

## Deoxyribonucleotide biosynthesis, ADP/GDP/CDP/UDP => dATP/dGTP/dCTP/dUTP (module M00053, complete in this genome)
Step 1: ADP => dADP. dADP + Thioredoxin disulfide + H2O <=> Thioredoxin + ADP (R02017, EC 1.17.4.1). Catalysed by ribonucleoside-diphosphate reductase alpha chain: GIY23_05660, GIY23_07935; ribonucleoside-diphosphate reductase beta chain: GIY23_05655, GIY23_02475.
Step 2: dADP => dATP. ATP + dADP <=> ADP + dATP (R01137, EC 2.7.4.6). Catalysed by nucleoside-diphosphate kinase: GIY23_06385.
Step 3: New starting compound: GDP => dGDP. dGDP + Thioredoxin disulfide + H2O <=> GDP + Thioredoxin (R02019, EC 1.17.4.1). Catalysed by ribonucleoside-diphosphate reductase alpha chain: GIY23_05660, GIY23_07935; ribonucleoside-diphosphate reductase beta chain: GIY23_05655, GIY23_02475.
Step 4: dGDP => dGTP. ATP + dGDP <=> ADP + dGTP (R01857, EC 2.7.4.6). Catalysed by nucleoside-diphosphate kinase: GIY23_06385.
Step 5: New starting compound: CDP => dCDP. dCDP + Thioredoxin disulfide + H2O <=> Thioredoxin + CDP (R02024, EC 1.17.4.1). Catalysed by ribonucleoside-diphosphate reductase alpha chain: GIY23_05660, GIY23_07935; ribonucleoside-diphosphate reductase beta chain: GIY23_05655, GIY23_02475.
Step 6: dCDP <=> dCTP. ATP + dCDP <=> ADP + dCTP (R02326, EC 2.7.4.6). Catalysed by nucleoside-diphosphate kinase: GIY23_06385.
Step 7: New starting compound: UDP => dUDP. Reaction R02018 (GIY23_05660, GIY23_07935, GIY23_05655, GIY23_02475), as in step 1 of module M00938.
Step 8: dUDP <=> dUTP. Reaction R02331 (GIY23_06385), as in step 2 of module M00938.

## De novo pyrimidine biosynthesis, glutamine (+ PRPP) => UMP (module M00051, partly present)
Step 1: L-Glutamine => Carbamoyl phosphate. 2 ATP + L-Glutamine + HCO3- + H2O <=> 2 ADP + Orthophosphate + L-Glutamate + Carbamoyl phosphate (R00575, EC 6.3.5.5). Catalysed by carbamoyl-phosphate synthase large subunit: carB (GIY23_09230); carbamoyl-phosphate synthase small subunit: carA (GIY23_09225).
Step 2: Carbamoyl phosphate => N-Carbamoyl-L-aspartate. Carbamoyl phosphate + L-Aspartate <=> Orthophosphate + N-Carbamoyl-L-aspartate (R01397, EC 2.1.3.2). Catalysed by aspartate carbamoyltransferase catalytic subunit: GIY23_09210.
Step 3: N-Carbamoyl-L-aspartate <=> (S)-Dihydroorotate. (S)-Dihydroorotate + H2O <=> N-Carbamoyl-L-aspartate (R01993, EC 3.5.2.3). Catalysed by dihydroorotase: GIY23_09215.
Step 4: (S)-Dihydroorotate <=> Orotate. (S)-Dihydroorotate + NAD+ <=> Orotate + H+ + NADH (R01869, EC 1.3.1.14). Catalysed by dihydroorotate dehydrogenase (NAD+) catalytic subunit: GIY23_09390.
Step 5: Orotate + 5-Phospho-alpha-D-ribose 1-diphosphate <=> Orotidine 5'-phosphate. Orotidine 5'-phosphate + Diphosphate <=> Orotate + 5-Phospho-alpha-D-ribose 1-diphosphate (R01870, EC 2.4.2.10). Catalysed by orotate phosphoribosyltransferase: GIY23_21830.
Step 6: Orotidine 5'-phosphate => UMP. Orotidine 5'-phosphate <=> UMP + CO2 (R00965, EC 4.1.1.23). Catalysed by orotidine-5'-phosphate decarboxylase: pyrF (GIY23_09235).

## Pyrimidine degradation, uracil => beta-alanine, thymine => 3-aminoisobutanoate (module M00046, partly present)
Step 1: Uracil <=> 5,6-Dihydrouracil. Reaction R00978 or R00977. No gene is listed for this step.
Step 2: 5,6-Dihydrouracil <=> 3-Ureidopropionate. 5,6-Dihydrouracil + H2O <=> 3-Ureidopropionate (R02269, EC 3.5.2.2). Catalysed by dihydropyrimidinase: hydA (GIY23_13495).
Step 3: 3-Ureidopropionate => beta-Alanine. 3-Ureidopropionate + H2O <=> beta-Alanine + CO2 + Ammonia (R00905, EC 3.5.1.6). Catalysed by beta-ureidopropionase: GIY23_13505; beta-ureidopropionase / N-carbamoyl-L-amino-acid hydrolase: GIY23_18500.
Step 4: New starting compound: Thymine <=> (R)-5,6-Dihydrothymine. Reaction R01415 or R11026. No gene is listed for this step.
Step 5: (R)-5,6-Dihydrothymine <=> (R)-3-Ureidoisobutyrate. (R)-5,6-Dihydrothymine + H2O <=> (R)-3-Ureidoisobutyrate (R03055, EC 3.5.2.2). Catalysed by dihydropyrimidinase: hydA.
Step 6: (R)-3-Ureidoisobutyrate => (R)-3-Amino-2-methylpropanoate. (R)-3-Ureidoisobutyrate + H2O <=> (R)-3-Amino-2-methylpropanoate + CO2 + Ammonia (R04666, EC 3.5.1.6). Catalysed by beta-ureidopropionase: GIY23_13505; beta-ureidopropionase / N-carbamoyl-L-amino-acid hydrolase: GIY23_18500.

## Further reactions
* Uracil => UMP. UMP + Diphosphate <=> Uracil + 5-Phospho-alpha-D-ribose 1-diphosphate (R00966, EC 2.4.2.9). Catalysed by uracil phosphoribosyltransferase: GIY23_19305; pyrimidine operon attenuation protein / uracil phosphoribosyltransferase: pyrR (GIY23_09205).
* UMP => Uridine. UMP + H2O <=> Uridine + Orthophosphate (R00963, EC 3.1.3.5). Catalysed by 5'-nucleotidase: GIY23_02450.
* Uracil <=> Pseudouridine 5'-phosphate. Uracil + D-Ribose 5-phosphate <=> Pseudouridine 5'-phosphate + H2O (R01055, EC 4.2.1.70). Catalysed by pseudouridylate synthase: GIY23_15105.
* dUMP => dUDP. ATP + dUMP <=> ADP + dUDP (R02098, EC 2.7.4.9). Catalysed by dTMP kinase: GIY23_18745.
* dUMP => Deoxyuridine. dUMP + H2O <=> Deoxyuridine + Orthophosphate (R02102, EC 3.1.3.5). Catalysed by 5'-nucleotidase: GIY23_02450.
* Deoxyuridine <=> Uracil. Deoxyuridine + Orthophosphate <=> Uracil + 2-Deoxy-D-ribose 1-phosphate (R02484, EC 2.4.2.4). Catalysed by thymidine phosphorylase: GIY23_19345.
* dTMP => Thymidine. dTMP + H2O <=> Thymidine + Orthophosphate (R01569, EC 3.1.3.5). Catalysed by 5'-nucleotidase: GIY23_02450.
* Thymidine <=> Thymine + 2-Deoxy-D-ribose 1-phosphate. Thymidine + Orthophosphate <=> Thymine + 2-Deoxy-D-ribose 1-phosphate (R01570, EC 2.4.2.4). Catalysed by thymidine phosphorylase: GIY23_19345.
* dTTP => dTMP. dTTP + H2O <=> dTMP + Diphosphate (R11323, EC 3.6.1.-). Catalysed by nucleoside triphosphate pyrophosphatase: GIY23_19065.
* UTP => UMP. UTP + H2O <=> UMP + Diphosphate (R00662, EC 3.6.1.-). Catalysed by nucleoside triphosphate pyrophosphatase: GIY23_19065.
* CTP => CMP. CTP + H2O <=> CMP + Diphosphate (R00515, EC 3.6.1.-). Catalysed by nucleoside triphosphate pyrophosphatase: GIY23_19065.
* Cytosine => Uracil. Cytosine + H2O <=> Uracil + Ammonia (R00974, EC 3.5.4.1). Catalysed by cytosine/creatinine deaminase: GIY23_09340.
* CMP => Cytidine. CMP + H2O <=> Cytidine + Orthophosphate (R00511, EC 3.1.3.5). Catalysed by 5'-nucleotidase: GIY23_02450.
* CMP <=> CDP. ATP + CMP <=> ADP + CDP (R00512, EC 2.7.4.25). Catalysed by CMP/dCMP kinase: GIY23_14515.
* dCMP => Deoxycytidine. dCMP + H2O <=> Deoxycytidine + Orthophosphate (R01664, EC 3.1.3.5). Catalysed by 5'-nucleotidase: GIY23_02450.
* dCMP <=> dCDP. ATP + dCMP <=> ADP + dCDP (R01665, EC 2.7.4.25). Catalysed by CMP/dCMP kinase: GIY23_14515.
* 2'-Deoxy-5-hydroxymethylcytidine-5'-diphosphate => 2'-Deoxy-5-hydroxymethylcytidine-5'-triphosphate. 2'-Deoxy-5-hydroxymethylcytidine-5'-diphosphate + ATP <=> 2'-Deoxy-5-hydroxymethylcytidine-5'-triphosphate + ADP (R00139, EC 2.7.4.6). Catalysed by nucleoside-diphosphate kinase: GIY23_06385.
* Deoxycytidine => Deoxyuridine. Deoxycytidine + H2O <=> Deoxyuridine + Ammonia (R02485, EC 3.5.4.5). Catalysed by cytidine deaminase: GIY23_19350.
* dCTP => dUTP. dCTP + H2O <=> dUTP + Ammonia (R02325, EC 3.5.4.13). Catalysed by dCTP deaminase: GIY23_21955.
* Cytidine => Uridine. Cytidine + H2O <=> Uridine + Ammonia (R01878, EC 3.5.4.5). Catalysed by cytidine deaminase: GIY23_19350.
* 5-Methylcytosine => Thymine. 5-Methylcytosine + H2O <=> Thymine + Ammonia (R01411, EC 3.5.4.1). Catalysed by cytosine/creatinine deaminase: GIY23_09340.

## Modules complete in this genome
* Pyrimidine ribonucleotide biosynthesis, UMP => UDP/UTP,CDP/CTP (M00052)
* Deoxyribonucleotide biosynthesis, ADP/GDP/CDP/UDP => dATP/dGTP/dCTP/dUTP (M00053)
* Pyrimidine deoxyribonucleotide biosynthesis, UDP => dTTP (M00938)
